Organism: Zea mays NC358
Source: MaizeGDB_E2P2_NC358 E2P2 pathway table (computationally predicted pathway/genome database)

Reaction steps:
1. formate + CTP + H+ => dCTP + CO2 + H2O (EC 1.1.98.6)
   no enzyme is linked to this step in the database
2. H+ + H2O + dCTP => ammonium + dUTP (EC 3.5.4.13)
   no enzyme is linked to this step in the database
3. formate + UTP + H+ => dUTP + CO2 + H2O (EC 1.1.98.6)
   no enzyme is linked to this step in the database
4. dUTP + H2O => H+ + dUMP + diphosphate (EC 3.6.1.23, 3.6.1.9)
   enzyme: dUTP diphosphatase, encoded by Zm00037ab052630
   follows step 2
5. a 5,10-methylenetetrahydrofolate + dUMP => dTMP + a 7,8-dihydrofolate (EC 2.1.1.45)
   enzyme: thymidylate synthase, encoded by Zm00037ab027120, Zm00037ab112670, Zm00037ab112680, Zm00037ab170780, Zm00037ab180960, Zm00037ab282100
6. ATP + dTMP => ADP + dTDP (EC 2.7.4.12, 2.7.4.13, 2.7.4.9)
   no enzyme is linked to this step in the database
7. ATP + dTDP => ADP + dTTP (EC 2.7.4.6)
   enzyme: nucleoside-diphosphate kinase, encoded by Zm00037ab023800, Zm00037ab082220, Zm00037ab183800, Zm00037ab248520, Zm00037ab302220, Zm00037ab349370, Zm00037ab414540, Zm00037ab414690, Zm00037ab425700

Genes (16): Zm00037ab052630, Zm00037ab027120, Zm00037ab112670, Zm00037ab112680, Zm00037ab170780, Zm00037ab180960, Zm00037ab282100, Zm00037ab023800, Zm00037ab082220, Zm00037ab183800, Zm00037ab248520, Zm00037ab302220, Zm00037ab349370, Zm00037ab414540, Zm00037ab414690, Zm00037ab425700

The pathway described above is: pyrimidine deoxyribonucleotides de novo biosynthesis II

Identifier: PWY-7187
Pathway class: Pyrimidine Deoxyribonucleotide De Novo Biosynthesis
Part of: superpathway of pyrimidine deoxyribonucleotides de novo biosynthesis (E. coli)
Linked pathways: dCTP -> pyrimidine deoxyribonucleotides de novo biosynthesis I
Evidence in the reference record: experimental
